Organism: Cladophialophora immunda. Proteins placed by automatic annotation (unreviewed entries).

Sub-pathway: acetoacetate from (S)-3-hydroxy-3-methylglutaryl-CoA
Step 1 of 1: hydroxymethylglutaryl-CoA lyase (EC 4.1.3.4). Genes: PV07_10645 (A0A0D2CN67), PV07_09289 (A0A0D2CRD2)
  (3S)-3-hydroxy-3-methylglutaryl-CoA = acetoacetate + acetyl-CoA [RHEA:24404]

Pathway: (S)-3-hydroxy-3-methylglutaryl-CoA degradation (metabolic intermediate metabolism) in Cladophialophora immunda.
